UDP-alpha-D-glucuronate biosynthesis in Komagataeibacter sucrofermentans

Class: Nucleotide-sugar biosynthesis. Proteins placed by automatic annotation (unreviewed entries).

Sub-pathway: UDP-alpha-D-glucuronate from UDP-alpha-D-glucose
Step 1 of 1: UDP-glucose 6-dehydrogenase (EC 1.1.1.22). Genes: aceM (Q8RR88), CFR77_08505 (A0A318QMC0)
  UDP-alpha-D-glucose + 2 NAD(+) + H2O = UDP-alpha-D-glucuronate + 2 NADH + 3 H(+) [RHEA:23596]
